L-proline degradation into L-glutamate in Rhodococcus spelaei

Class: Amino-acid degradation. Proteins placed by automatic annotation (unreviewed entries).

Sub-pathway: L-glutamate from L-proline
Step 1 of 2: proline dehydrogenase (EC 1.5.5.2). Genes: FK531_03920 (A0A541BNE3)
  L-proline + a quinone = (S)-1-pyrroline-5-carboxylate + a quinol + H(+) [RHEA:23784]
Step 2 of 2: L-glutamate gamma-semialdehyde dehydrogenase (EC 1.2.1.88). Genes: pruA (FK531_03925, A0A541BND1)
  L-glutamate 5-semialdehyde + NAD(+) + H2O = L-glutamate + NADH + 2 H(+) [RHEA:30235]
